D-ribose degradation in Humitalea rosea

Class: Carbohydrate metabolism. Proteins placed by automatic annotation (unreviewed entries).

Sub-pathway: D-ribose 5-phosphate from beta-D-ribopyranose
Step 2 of 2: ribokinase (EC 2.7.1.15). Genes: rbsK (C8P66_1269, A0A2W7IKR8)
  D-ribose + ATP = D-ribose 5-phosphate + ADP + H(+) [RHEA:13697]
